# Bacterial secretion system - Salinivibrio proteolyticus
KEGG pathway spro03070
Organism: Salinivibrio proteolyticus (Prokaryotes > Bacteria > other Gammaproteobacteria > Salinivibrio)
Derived from the reference map by orthology, which does not show that the pathway is active here.
Class: Environmental Information Processing > Membrane transport

Gram-negative bacteria secrete a wide range of proteins whose functions include biogenesis of organelles, such as pilli and flagella, nutrient acquisition, virulence, and efflux of drugs and other toxins. Six distinct secretion systems have been shown to mediate protein export through the inner and outer membranes of Gram-negative bacteria. These pathways are highly conserved throughout the Gram-negative bacterial species. In Gram-positive bacteria, secreted proteins are commonly translocated across the single membrane by the Sec pathway or the two-arginine (Tat) pathway.

Genes
* tolC (N7E60_12175): outer membrane channel protein TolC [K12340]
* gspD (N7E60_13385): type II secretion system secretin GspD [K02453]
* gspC (N7E60_13390): type II secretion system protein GspC [K02452]
* gspF (N7E60_13375): type II secretion system inner membrane protein GspF [K02455]
* gspG (N7E60_13370): type II secretion system major pseudopilin GspG [K02456]
* gspH (N7E60_13365): type II secretion system minor pseudopilin GspH [K02457]
* gspI (N7E60_13360): type II secretion system minor pseudopilin GspI [K02458]
* gspJ (N7E60_13355): type II secretion system minor pseudopilin GspJ [K02459]
* gspK (N7E60_13350): type II secretion system minor pseudopilin GspK [K02460]
* gspL (N7E60_13345): type II secretion system protein GspL [K02461]
* N7E60_13340: type II secretion system protein M [K02462]
* gspE (N7E60_13380): type II secretion system ATPase GspE [K02454; EC 7.4.2.8]
* secD (N7E60_02445): protein translocase subunit SecD [K03072]
* secD (N7E60_11195): protein translocase subunit SecD [K03072]
* secF (N7E60_02440): protein translocase subunit SecF [K03074]
* secF (N7E60_11190): protein translocase subunit SecF [K03074]
* secE (N7E60_13210): preprotein translocase subunit SecE [K03073]
* secG (N7E60_11685): preprotein translocase subunit SecG [K03075]
* secY (N7E60_01535): preprotein translocase subunit SecY [K03076]
* yajC (N7E60_11200): preprotein translocase subunit YajC [K03210]
* yidC (N7E60_13990): membrane protein insertase YidC [K03217]
* secA (N7E60_02295): preprotein translocase subunit SecA [K03070; EC 7.4.2.8]
* secB (N7E60_01005): protein-export chaperone SecB [K03071]
* ffh (N7E60_03135): signal recognition particle protein [K03106; EC 3.6.5.4]
* tatA (N7E60_00225): Sec-independent protein translocase subunit TatA [K03116]
* tatB (N7E60_00230): Sec-independent protein translocase protein TatB [K03117]
* tatC (N7E60_00235): twin-arginine translocase subunit TatC [K03118]
* tssI (N7E60_14610): type VI secretion system tip protein TssI/VgrG [K11904]
* tssI (N7E60_14650): type VI secretion system tip protein TssI/VgrG [K11904]
* tssI (N7E60_15615): type VI secretion system tip protein TssI/VgrG [K11904]
* hcp-2 (N7E60_14605): type VI secretion system effector Hcp-2 [K11903]
* hcp-2 (N7E60_14645): type VI secretion system effector Hcp-2 [K11903]
* hcp-2 (N7E60_15610): type VI secretion system effector Hcp-2 [K11903]
* tssJ (N7E60_15565): type VI secretion system lipoprotein TssJ [K11906]
* tssM (N7E60_15600): type VI secretion system membrane subunit TssM [K11891]
* icmH (N7E60_15575): type IVB secretion system protein IcmH/DotU [K11892]
* tssH (N7E60_15580): type VI secretion system ATPase TssH [K11907]
